One subsystem of AGORA2 Methylobacterium populi BJ001, a genome-scale metabolic model of Methylobacterium populi BJ001, version 2.01: 14 reactions and 15 genes.
Reactions are grouped by the subsystem they have in other AGORA2 strains.

reaction | equation | compartment | EC | gene rule | PMID
4-amino-5-hydroxymethyl-2-methylpyrimidine synthetase | 5-amino-1-(5-phospho-D-ribosyl)imidazole + H2O → 4-Amino-5-hydroxymethyl-2-methylpyrimidine + glycolaldehyde + 0.5 O2 + phosphate | cytoplasm | - | g.1485.peg.908 | -
hydroxymethylpyrimidine kinase (ATP) | 4-Amino-5-hydroxymethyl-2-methylpyrimidine + ATP → 4-Amino-2-methyl-5-phosphomethylpyrimidine + ADP + H+ | cytoplasm | 2.7.1.49 | 441620.7.peg.5016 | -
phosphomethylpyrimidine kinase | 4-Amino-2-methyl-5-phosphomethylpyrimidine + ATP → 2-Methyl-4-amino-5-hydroxymethylpyrimidine diphosphate + ADP | cytoplasm | 2.7.4.7 | 441620.7.5016_18.peg | -
thiamine-phosphate diphosphorylase | 2-Methyl-4-amino-5-hydroxymethylpyrimidine diphosphate + 4-Methyl-5-(2-phosphoethyl)-thiazole + H+ → Diphosphate + Thiamin monophosphate | cytoplasm | 2.5.1.3 | 441620.7.peg.2383 or 441620.7.peg.5017 | -
thiamine-phosphate kinase | ATP + Thiamin monophosphate → ADP + Thiamine diphosphate | cytoplasm | 2.7.4.16 | g.1485.peg.2791 | -
Thiamine-phosphate diphosphorylase | 2-Methyl-4-amino-5-hydroxymethylpyrimidine diphosphate + 4-Methyl-5-[2-(phosphonooxy)ethyl]-1,3-thiazole-2-carboxylate + 2 H+ ⇌ CO2 + Diphosphate + Thiamin monophosphate | cytoplasm | - | 441620.7.2383_5.peg or 441620.7.5017_5.peg | -
4-amino-2-methyl-5-phosphomethylpyrimidine synthetase | 5-amino-1-(5-phospho-D-ribosyl)imidazole + H2O + NAD+ → 4-Amino-2-methyl-5-phosphomethylpyrimidine + 2 Formate + 3 H+ + NADH | cytoplasm | - | 441620.7.peg.1664 | -
4-amino-2-methyl-5-phosphomethylpyrimidine synthetase | 5-amino-1-(5-phospho-D-ribosyl)imidazole + S-Adenosyl-L-methionine → 4-Amino-2-methyl-5-phosphomethylpyrimidine + carbon monoxide + 5-Deoxyadenosine + Formate + 2 H+ + L-methionine | cytoplasm | - | 441620.7.1664_16.peg | -
Glycine oxidase | Glycine + O2 → Hydrogen peroxide + Iminoglycine | cytoplasm | 1.4.3.19 | 441620.7.606.peg | -
Thiazole synthase | 1-deoxy-D-xylulose 5-phosphate + Iminoglycine + Thiocarboxy-[ThiS protein] ⇌ 2-[(2R,5Z)-2-Carboxy-4-methylthiazol-5(2H)-ylidene]ethyl phosphate + 2 H2O + H+ + [ThiS protein] | cytoplasm | - | 441620.7.604.peg | -
GLYO1 | Glycine + H2O + O2 → glyoxylate + Hydrogen peroxide + Ammonium | cytoplasm | - | g.1485.peg.5066 | -
thiazole phosphate synthesis | ATP + L-cysteine + 1-deoxy-D-xylulose 5-phosphate + L-tyrosine → 4-Hydroxy-benzyl alcohol + 4-Methyl-5-(2-phosphoethyl)-thiazole + L-alanine + AMP + CO2 + H2O + H+ + Diphosphate | cytoplasm | - | 441620.7.peg.604 | -
thiamine kinase | ATP + Thiamin → ADP + H+ + Thiamin monophosphate | cytoplasm | 2.7.1.89 | - | -
thiaminase | H2O + Thiamin → 4-Amino-5-hydroxymethyl-2-methylpyrimidine + 4-Methyl-5-(2-hydroxyethyl)-thiazole + H+ | cytoplasm | 3.5.99.2 | g.1485.peg.4223 | -

Genes: g.1485.peg.908, 441620.7.peg.1664, 441620.7.1664_16.peg, 441620.7.604.peg, 441620.7.606.peg, g.1485.peg.5066, 441620.7.peg.5016, 441620.7.5016_18.peg, 441620.7.peg.604, g.1485.peg.4223, g.1485.peg.2791, 441620.7.peg.2383, 441620.7.peg.5017, 441620.7.2383_5.peg, 441620.7.5017_5.peg

Subsystem: Thiamine metabolism